MapMan bin: Solute transport > channels > chloride anion channel (VCCN)
Species: Lolium perenne
Database: MapMan bin assignment (PLAZA 5.0)
Identifier: 24.3.8
Parent bin: Solute transport > channels

Genes assigned to this bin (1):
- V3.Lp_chr4_0G28178
